Organism: Thermosynechococcus vestitus BP-1, genome GCF_000011345.1 (Cyanobacteriota); 10 of 12 orthologous groups of one pathway present.

- ArgA, N-acetylglutamate synthase (COG1246; EC 2.3.1.1): TLL_RS06985 (WP_164920861.1, 175 aa)
  L-glutamate + acetyl-CoA = N-acetyl-L-glutamate + CoA + H(+)
- ArgJ, Glutamate N-acetyltransferase (ornithine transacetylase) (COG1364; EC 2.3.1.1;EC 2.3.1.35): TLL_RS09700 (WP_011057748.1, 419 aa)
  L-glutamate + acetyl-CoA = N-acetyl-L-glutamate + CoA + H(+); N(2)-acetyl-L-ornithine + L-glutamate = N-acetyl-L-glutamate + L-ornithine
- ArgB, N-acetylglutamate kinase (COG0548; EC 2.7.2.8): TLL_RS07145 (WP_011057248.1, 295 aa)
  N-acetyl-L-glutamate + ATP = N-acetyl-L-glutamyl 5-phosphate + ADP
- ArgC, N-acetyl-gamma-glutamylphosphate reductase (COG0002; EC 1.2.1.38): TLL_RS11235 (WP_011058053.1, 350 aa)
  N-acetyl-L-glutamate 5-semialdehyde + phosphate + NADP(+) = N-acetyl-L-glutamyl 5-phosphate + NADPH + H(+)
- ArgD, Acetylornithine aminotransferase (COG4992; EC 2.6.1.11;EC 2.6.1.17): TLL_RS06730 (WP_011057168.1, 412 aa)
  N(2)-acetyl-L-ornithine + 2-oxoglutarate = N-acetyl-L-glutamate 5-semialdehyde + L-glutamate; N-succinyl-(2S,6S)-2,6-diaminopimelate + 2-oxoglutarate = (S)-2-succinylamino-6-oxoheptanedioate + L-glutamate
- CarA, Carbamoylphosphate synthase small subunit (COG0505; EC 6.3.5.5): TLL_RS03860 (WP_011056605.1, 382 aa)
  hydrogencarbonate + L-glutamine + 2 ATP + H2O = carbamoyl phosphate + L-glutamate + 2 ADP + phosphate + 2 H(+)
- CarB, Carbamoylphosphate synthase large subunit (COG0458; EC 6.3.5.5): TLL_RS11850 (WP_011058165.1, 1100 aa)
  hydrogencarbonate + L-glutamine + 2 ATP + H2O = carbamoyl phosphate + L-glutamate + 2 ADP + phosphate + 2 H(+)
- ArgF, Ornithine carbamoyltransferase (COG0078; EC 2.1.3.3): TLL_RS05590 (WP_164920816.1, 304 aa)
  carbamoyl phosphate + L-ornithine = L-citrulline + phosphate + H(+)
- ArgG, Argininosuccinate synthase (COG0137; EC 6.3.4.5): TLL_RS03620 (WP_011056559.1, 401 aa)
  L-citrulline + L-aspartate + ATP = 2-(N(omega)-L-arginino)succinate + AMP + diphosphate + H(+)
- ArgH, Argininosuccinate lyase (COG0165; EC 4.3.2.1): TLL_RS01875 (WP_011056221.1, 463 aa)
  2-(N(omega)-L-arginino)succinate = fumarate + L-arginine
Not found in this genome: ArgD (COG0160), ArgE (COG0624)

Pathway or system: Arginine biosynthesis.
